Fatty acid biosynthesis in Pseudonocardia sediminis

Class: Lipid metabolism. Proteins placed by automatic annotation (unreviewed entries).

Member: beta-ketoacyl-[acyl-carrier-protein] synthase III (EC 2.3.1.180). Genes: fabH (EV383_1752, A0A4Q7UT42), fabH (EV383_5945, A0A4Q7V5X1)
  malonyl-[ACP] + acetyl-CoA + H(+) = 3-oxobutanoyl-[ACP] + CO2 + CoA [RHEA:12080]
Member: beta-ketoacyl-[acyl-carrier-protein] synthase I (EC 2.3.1.41); beta-ketoacyl-[acyl-carrier-protein] synthase II (EC 2.3.1.179). Genes: EV383_5596 (A0A4Q7V270)
  a fatty acyl-[ACP] + malonyl-[ACP] + H(+) = a 3-oxoacyl-[ACP] + holo-[ACP] + CO2 [RHEA:22836]
  (9Z)-hexadecenoyl-[ACP] + malonyl-[ACP] + H(+) = 3-oxo-(11Z)-octadecenoyl-[ACP] + holo-[ACP] + CO2 [RHEA:55040]
Other members. Genes: acpP (EV383_1751, A0A4Q7UV25), EV383_3341 (A0A4Q7UX37)
